Organism: Canis familiaris

Inferred computationally, by protein orthology, from the curated human pathway; names of forms and residue numbers follow that pathway's proteins.

Steps in order:

Reaction 1: a long-chain fatty acid(out) = a long-chain fatty acid(in)
LCFA(-) [extracellular region] => LCFA(-) [cytosol]
Enzyme or catalyst: 4xPalmC-CD36 [plasma membrane], long-chain fatty acid transmembrane transporter activity (EC 7.6.2.4)
Where:
  LCFA(-) = long-chain fatty acid anion
  4xPalmC-CD36: with S-palmitoyl-L-cysteine at 3, S-palmitoyl-L-cysteine at 464, S-palmitoyl-L-cysteine at 466, S-palmitoyl-L-cysteine at 7
Evidence (PubMed): 15677505
Followed by: step 2

Reaction 2: a long-chain fatty acid + ATP + CoA => a long-chain fatty acyl-CoA + AMP + diphosphate
LCFA(-) + ATP + CoA-SH => PPi + LCFA-CoA + AMP
Compartment: cytosol
Enzyme or catalyst: ACSL3,4 [mitochondrial outer membrane], palmitoyl-CoA ligase activity
Where:
  CoA-SH = coenzyme A(4-)
  LCFA-CoA = long-chain fatty acyl-CoA(4-)
  ACSL3,4 = any of ACSL3, ACSL4
Evidence (PubMed): 28193492
Leads on, in another pathway, to: CPT1A transfers PALM to CAR; CPT1B transfers PALM to CAR

Genes (3): ACSL3, ACSL4, CD36

Name of the pathway: Intracellular metabolism of fatty acids regulates insulin secretion
Reactome R-CFA-434313; GO: fatty acid metabolic process (GO:0006631)

Part of: Free fatty acids regulate insulin secretion

Evidence (PubMed): 29565831, 28193492, 15677505